MapMan bin: Protein biosynthesis > organelle machinery > translation initiation
Species: Erigeron canadensis
Database: MapMan bin assignment (PLAZA 5.0)
Identifier: 17.7.3
Parent bin: Protein biosynthesis > organelle machinery
Child terms with annotated genes: Protein biosynthesis > organelle machinery > translation initiation > methionyl-tRNA formyltransferase (1); Protein biosynthesis > organelle machinery > translation initiation > initiation factor (IF-2) (2); Protein biosynthesis > organelle machinery > translation initiation > initiation factor (IF-3) (4)

Protein biosynthesis > organelle machinery > translation initiation > methionyl-tRNA formyltransferase (1):
ECA232G0076

Protein biosynthesis > organelle machinery > translation initiation > initiation factor (IF-2) (2):
ECA233G2686, ECA236G1750

Protein biosynthesis > organelle machinery > translation initiation > initiation factor (IF-3) (4):
ECA233G3196 ECA236G1766 ECA233G5566 ECA234G3490
